Organism: Grimontia hollisae CIP 101886
Category: Metabolite Pathway / Metabolic
Propagated by homology from SMP0002083

## Description
The salvage of adenine begins with adenine being transporter into the cytosol through a adeP hydrogen symporter. Once in the cytosol adenine is degraded by reacting with a ribose-1-phosphate through an adenosine phosphorylase resulting in the release of a phosphate and adenosine. Adenosine is then deaminated by reacting with water, a hydrogen ion and an adenosine deaminase resulting in the release of an ammonium and a inosine . Inosine can then be phosphorylated through an ATP driven inosine kinase resulting in the release of an ADP, a hydrogen ion and a IMP

## Proteins
Purine nucleoside phosphorylase deoD-type; Adenosine deaminase; Ribokinase

## Genes in the diagram
VHA_001725, deoD, add, rbsK

## Compounds and other labels in the diagram
Adenine; Adenosine; Adenosine diphosphate; Adenosine triphosphate; Ammonium; Aspartate; Hydrogen Ion; Inosine; Inosinic acid; Phosphate; Protein; Ribose 1-phosphate; Water

## Reactions among these elements
1. Adenosine + Water + Hydrogen Ion => Ammonium + Inosine; catalyst: adenosine deaminase

Pathway: Adenine and Adenosine Salvage II (SMP0521200, PW549105)